MapMan bin: External stimuli response > virus > tobamovirus multiplication
Species: Quercus lobata
Database: MapMan bin assignment (PLAZA 5.0)
Identifier: 26.11.2
Parent bin: External stimuli response > virus
Child terms with annotated genes: External stimuli response > virus > tobamovirus multiplication > replication host factor (TOM1) (4); External stimuli response > virus > tobamovirus multiplication > replication host factor (TOM2A) (1); External stimuli response > virus > tobamovirus multiplication > small GTPase (ARL8) (4)

External stimuli response > virus > tobamovirus multiplication > replication host factor (TOM1) (4):
- LOC115968981 (tobamovirus multiplication protein 1-like)
- QL03p042001
- QL05p073612
- QL05p073976

External stimuli response > virus > tobamovirus multiplication > replication host factor (TOM2A) (1):
TOM2A

External stimuli response > virus > tobamovirus multiplication > small GTPase (ARL8) (4):
- QL11p030368
- QL10p014264
- QL02p058443
- ARLA1D (ADP-ribosylation factor-like A1D)
